A KEGG organism pathway
Organism: Myroides sp. A21 (Prokaryotes > Bacteria > Bacteroidota > Myroides)
Derived from the reference map by orthology, which does not show that the pathway is active here.

[Interactions and regulation (reference wiring, genes placed by orthology)]
  MYRA21_1993 [MMAB] activates Cob(II)alamin by binding.
  Cobamide coenzyme activates mutB/mutA.
  Cobamide coenzyme binds MYRA21_2129 [MMAA].
  MYRA21_2129 [MMAA] binds mutB/mutA.

[Genes]
  MYRA21_1993: ATP:cob(I)alamin adenosyltransferase [K00798; EC 2.5.1.17]
  MYRA21_2129: LAO/AO transport system ATPase [K07588; EC 3.6.5.-]
  mutB (MYRA21_1954): methylmalonyl-CoA mutase [K01847; EC 5.4.99.2]
  mutA (MYRA21_1955): Methylmalonyl-CoA mutase [K01847; EC 5.4.99.2]
  metH (MYRA21_1474): methionine synthase (B12-dependent) [K00548; EC 2.1.1.13]

Name of this pathway: Cobalamin transport and metabolism - Myroides sp. A21
KEGG pathway myr04980
Class: Organismal Systems > Digestive system
